EMBL GEMs Kiloniella spongiae MEBiC09566, a genome-scale metabolic model of Kiloniella spongiae MEBiC09566: subsystems with one or two reactions
The model file names no subsystems; reactions are grouped by the subsystem or pathway that their identifiers have in BiGG, VMH, KEGG or MetaCyc, so a group may be only a fragment of its pathway.

Benzoate degradation
1. 3-oxoadipyl-CoA thiolase (3OXCOAT), EC 2.3.1.174
   CoA + 3-Oxoadipyl-CoA => Acetyl-CoA + Succinyl-CoA  (cytosol)
   Genes: WP_047762513.1

Propanoate metabolism
1. Acetyl-CoA synthase (propionate) (ACS2), EC 6.2.1.17
   ATP + CoA + Propionate (n-C3:0) => AMP + Propanoyl-CoA + Diphosphate  (cytosol)
   Genes: WP_047762758.1 or WP_047763728.1 or WP_047763953.1
2. (S)-Methylmalonate semialdehyde:NAD+ oxidoreductase (CoA-propanoylating) (MMTSAO), EC 1.2.1.27
   CoA + NAD+ + (S)-Methylmalonate semialdehyde => CO2 + NADH + Propanoyl-CoA  (cytosol)
   Genes: WP_047764617.1 or WP_047765832.1

Pyruvate Met
1. Acylphosphatase (2) (ACYP_2), EC 3.6.1.7
   Acetyl phosphate + H2O => Acetate + H+ + Phosphate  (cytosol)
   Genes: WP_047765241.1

Coenzymes and prosthetic groups
1. 4 amino 5 hydroxymethyl 2 methylpyrimidine synthetase (AHMMPS_1)
   5-amino-1-(5-phospho-D-ribosyl)imidazole + H2O => 4-Amino-5-hydroxymethyl-2-methylpyrimidine + Glycolaldehyde + 0.5 O2 + Phosphate  (cytosol)
   Genes: WP_047763702.1

Purine metabolism (De novo)
1. Phosphoribosylaminoimidazole carboxylase  ATP dependent (AIRC1)
   5-amino-1-(5-phospho-D-ribosyl)imidazole + ATP + CO2 + H2O => 5-amino-1-(5-phospho-D-ribosyl)imidazole-4-carboxylate + ADP + 2 H+ + Phosphate  (cytosol)
   Genes: WP_047762264.1 and WP_047762265.1

Amino Acid Metabolism
1. L-alanine dehydrogenase (ALAD_L), EC 1.4.1.1
   L-Alanine + H2O + NAD+ => H+ + NADH + Ammonium + Pyruvate  (cytosol)
   Genes: WP_047766084.1
2. Ornithine transacetylase (ORNTAC), EC 2.3.1.35
   N2-Acetyl-L-ornithine + L-Glutamate <=> N-Acetyl-L-glutamate + Ornithine  (cytosol)
   Genes: WP_047764792.1 or WP_047765528.1

Stickland Reaction
1. D-alanine transaminase (ALATA_D), EC 2.6.1.21
   2-Oxoglutarate + D-Alanine <=> D-Glutamate + Pyruvate  (cytosol)
   Genes: WP_047765801.1

Glycerolipid metabolism
1. Alcohol dehydrogenase  glycerol  NADP (ALCD19y), EC 1.1.1.72
   D-Glyceraldehyde + H+ + NADPH => Glycerol + NADP+  (cytosol)
   Genes: WP_047763939.1
2. D-Glyceraldehyde dehydrogenase (GLYALDDr), EC 1.2.1.3
   D-Glyceraldehyde + H2O + NAD+ => (R)-Glycerate + 2 H+ + NADH  (cytosol)
   Genes: WP_047764909.1

Redox Metabolism
1. Aldehyde dehydrogenase  formaldehyde  NAD (ALDD1), EC 1.2.1.46
   Formaldehyde + H2O + NAD+ => Formate + 2 H+ + NADH  (cytosol)
   Genes: WP_047764726.1 or WP_047764909.1

Sulfur metabolism
1. Adenosine 5'-phosphosulfate reductase; (APSR), EC 1.8.4.10
   Adenosine 5'-phosphosulfate + Reduced thioredoxin => AMP + 2 H+ + Sulfite + Oxidized thioredoxin  (cytosol)
   Genes: WP_053005773.1
2. Metanesulfonate reductase  NADPH2 (MSULR), EC 1.8.2.2
   3 H2O + 3 NADP+ + Methanethiol <=> 4 H+ + Methanesulfonate + 3 NADPH  (cytosol)

ATP-driven transport
1. L-arginine transport via ABC system (ARGabc), EC 3.6.3.21
   ATP [cytosol] + H2O [cytosol] + L-Arginine [extracellular space] => ADP [cytosol] + L-Arginine [cytosol] + H+ [cytosol] + Phosphate [cytosol]
   Genes: WP_047764914.1 and WP_047766026.1 and WP_082130485.1
2. L-threonine transport via ABC system (THRabc)
   ATP [cytosol] + H2O [cytosol] + L-Threonine [extracellular space] => ADP [cytosol] + H+ [cytosol] + Phosphate [cytosol] + L-Threonine [cytosol]
   Genes: (WP_047763408.1 and WP_047763827.1 and WP_047763829.1 and WP_047764545.1 and WP_047765411.1) or (WP_047763408.1 and WP_047763829.1 and WP_047765410.1 and WP_047765411.1 and WP_047765414.1)

Alternate Carbon and Nitrogen source, Amines and Polyamines Metabolism
1. Betaine-aldehyde dehydrogenase (BETALDHy), EC 1.2.1.8
   Betaine aldehyde + H2O + NADP+ => Glycine betaine + 2 H+ + NADPH  (cytosol)
   Genes: WP_047764321.1 or WP_047764643.1
2. CHOLINE-SULFATASE-RXN (CHOLSH), EC 3.1.6.6
   H2O + Choline sulfate => Choline + H+ + Sulfate  (cytosol)
   Genes: WP_047764920.1

Other Amino Acid Metabolism
1. Choline dehydrogenase (CHOLD), EC 1.1.1.1
   Choline + NAD+ => Betaine aldehyde + H+ + NADH  (cytosol)
   Genes: WP_047763709.1 or WP_047763810.1
2. D amino acid oxidase (DALAOX), EC 1.4.3.3
   D-Alanine + H2O + O2 => Hydrogen peroxide + Ammonium + Pyruvate  (cytosol)
   Genes: WP_047765625.1

Pyrimidine metabolism
1. DCMP deaminase (DCMPDA), EC 3.5.4.12
   DCMP + H+ + H2O <=> DUMP + Ammonium  (cytosol)
   Genes: WP_047766020.1
2. DCTP deaminase (DCTPD2), EC 3.5.4.13
   CTP + H+ + H2O => Ammonium + UTP  (cytosol)
   Genes: WP_047764680.1

Secondary transporters
1. 2-dehydro-3-deoxy-D-gluconate transport via proton symport, reversible (DDGLCNt2r)
   2-Dehydro-3-deoxy-D-gluconate [extracellular space] + H+ [extracellular space] <=> 2-Dehydro-3-deoxy-D-gluconate [cytosol] + H+ [cytosol]
2. D sorbitol transport in via proton symport (SBTt2)
   H+ [extracellular space] + D-Sorbitol [extracellular space] => H+ [cytosol] + D-Sorbitol [cytosol]

Folate biosynthesis
1. Dihydroneopterin aldolase (DHNPA_1)
   Dihydroneopterin => Glycolaldehyde + 2 Amino 4 hydroxy 6 hydroxymethyl 7 8 dihydropteridine  (cytosol)
2. Dihydropteroate synthase (DHPS)
   4-Aminobenzoate + 2 Amino 4 hydroxy 6 hydroxymethyl 7 8 dihydropteridine => Dihydropteroate + H2O  (cytosol)
   Genes: WP_047762229.1

Phenylacetyl-CoA pathway
1. 1,2-Dihydroxy-1,2-dihydrophenylacetyl-CoA Hydratase/Isomerase/Ketothiolase complex (DHPACCOAHIT)
   CoA + 2 H2O + 1,2-Dihydroxy-1,2-dihydrophenylacetyl-CoA => (3S)-3-Hydroxyadipyl-CoA + Acetyl-CoA + H+ + H2  (cytosol)

Tetrahydrobiopterin
1. 6,7-dihydropteridine reductase (DHPR), EC 1.5.1.34
   H+ + NADH + 6,7-Dihydrobiopterin => NAD+ + Tetrahydrobiopterin  (cytosol)

Fatty acid synthesis
1. Fatty acid biosynthesis (n-C20:0) (FASC200ACP)
   3 H+ + Malonyl-[acyl-carrier protein] + 2 NADPH + Octadecanoyl-ACP (n-C18:0ACP) => Acyl carrier protein + CO2 + H2O + 2 NADP+ + Eicosanoyl-ACP (n-C20:0)  (cytosol)

Fructose and mannose metabolism
1. D Fructose 1 phosphate D glyceraldehyde 3 phosphate lyase (FBA2), EC 4.1.2.13
   D-Fructose 1-phosphate <=> Dihydroxyacetone phosphate + D-Glyceraldehyde  (cytosol)
   Genes: WP_047765181.1
2. D sorbitol dehydrogenase  D fructose producing (SBTD_D2), EC 1.1.1.15
   NAD+ + D-Sorbitol => D-Fructose + H+ + NADH  (cytosol)
   Genes: WP_047764726.1

Methane metabolism
1. Formate dehydrogenase (FDH), EC 1.2.1.2
   Formate + NAD+ => CO2 + NADH  (cytosol)
   Genes: WP_047765553.1 and WP_047765719.1

Wood Ljungadhl Pathway
1. Formate Dehydrogenase(Ferredoxin dependent) (FDH7)
   CO2 + H+ + Ferredoxin (reduced form 4:2) => Formate + Ferredoxin (oxidized form 4:2)  (cytosol)
   Genes: WP_047765968.1

Phosphate and sulfur
1. FMN dependent monooxygenase  hexanesulfonate (FDMO3_1)
   O2 + Flavin mononucleotide reduced + Hexanesulfonate => FMN + H+ + H2O + Sulfite + Hexanal  (cytosol)
2. FMN dependent monooxygenase  taurine (FDMO4_1)
   O2 + Taurine + Flavin mononucleotide reduced => FMN + H+ + H2O + Sulfite + Aminoacetaldehyde  (cytosol)

Membrane bioenergetics
1. FMN reductase  NADPH dependent (FMNRy)
   FMN + H+ + NADPH => NADP+ + Flavin mononucleotide reduced  (cytosol)

Photosynthesis
1. Ferredoxin---NADP+ reductase (FNOR), EC 1.18.1.2
   H+ + NADP+ + 2 Reduced ferredoxin <=> NADPH + 2 Oxidized ferredoxin  (cytosol)

Glycolysis
1. GADktpp, EC 1.1.99.3
   FAD [cytosol] + D-Gluconate [periplasm] <=> FADH2 [cytosol] + 2-Dehydro-D-gluconate [periplasm]
   Genes: WP_047762662.1 and WP_047762867.1

One carbon pool by folate
1. Glycine cleavage complex (GCCb), EC 2.1.2.10
   5,6,7,8-Tetrahydrofolate + S Aminomethyldihydrolipoylprotein => 5,10-Methylenetetrahydrofolate + Ammonium + Dihydrolipolprotein  (cytosol)
   Genes: WP_047765957.1 or (WP_047762423.1 and WP_047765957.1)

Putative Transporters
1. D-glucarate transport via proton symport, reversible (GLCRt2r)
   D-Glucarate [extracellular space] + H+ [extracellular space] <=> D-Glucarate [cytosol] + H+ [cytosol]
2. 3-phenylpropionate transport via proton symport, reversible (PPPNt2r)
   H+ [extracellular space] + Phenylpropanoate [extracellular space] <=> H+ [cytosol] + Phenylpropanoate [cytosol]
   Genes: WP_047763648.1

Glyoxylate Metabolism
1. Glycolate dehydrogenase (NAD) (GLYCLTDx), EC 1.1.1.79
   Glyoxylate + H+ + NADH => Glycolate + NAD+  (cytosol)
   Genes: WP_047762474.1 or WP_047762554.1 or WP_047764189.1
2. Glycolate dehydrogenase (NADP) (GLYCLTDy), EC 1.1.1.79
   Glyoxylate + H+ + NADPH => Glycolate + NADP+  (cytosol)
   Genes: WP_047762474.1 or WP_047762554.1 or WP_047764189.1

Purine metabolism
1. Gnnuc (GNNUC), EC 3.2.2.8
   Guanosine + H2O => Guanine + D-Ribose  (cytosol)
   Genes: WP_047765087.1

Terpenoid backbone biosynthesis
1. Hydroxymethylglutaryl-CoA lyase (HMGL), EC 4.1.3.4
   Hydroxymethylglutaryl CoA => Acetoacetate + Acetyl-CoA  (cytosol)
   Genes: WP_047763741.1

Polyprenyl Metabolism
1. 2C-methyl-D-erythritol 2,4 cyclodiphosphate dehydratase (MECDPDH)
   2-C-methyl-D-erythritol 2,4-cyclodiphosphate + H+ => 1-hydroxy-2-methyl-2-(E)-butenyl 4-diphosphate + H2O  (cytosol)
   Genes: WP_047765537.1

Inositol phosphate metabolism
1. Myo Inositol 1 phosphate synthase (MI1PS), EC 5.5.1.4
   D-Glucose 6-phosphate => 1D-myo-Inositol 1-phosphate  (cytosol)
   Genes: WP_082130440.1

1 2 Propanediol Catabolism
1. Methylmalonate-semialdehyde dehydrogenase (propanol) (MMSAD2), EC 1.2.1.87
   CoA + NAD+ + Propanal <=> H+ + NADH + Propanoyl-CoA  (cytosol)
   Genes: WP_047763732.1

Inositol Metabolism
1. Methylmalonate-semialdehyde dehydrogenase (malonic semialdehyde) (MMSAD3), EC 1.2.1.27
   CoA + Malonate semialdehyde + NAD+ => Acetyl-CoA + CO2 + NADH  (cytosol)
   Genes: WP_047763732.1 or WP_047764617.1

Other
1. Ammomnium proton dissociation (NH3c)
   H+ + Ammonia <=> Ammonium  (cytosol)
   Genes: none (spontaneous)

Biomass and maintenance functions
1. Nucleoside-triphosphatase (ATP) (NTP1), EC 3.6.4.9
   ATP + H2O => ADP + H+ + Phosphate  (cytosol)
   Genes: WP_047762230.1 or WP_047764126.1
2. ATP maintenance requirement (ATPM), EC 3.6.1.15, 3.6.1.3, 3.6.1.5
   ATP + H2O => ADP + H+ + Phosphate  (cytosol)
   Genes: none (spontaneous)

Nitrite metabolism
1. NTRARz
   Nitrate + Reduced thioredoxin => H2O + Nitrite + Oxidized thioredoxin  (cytosol)
   Genes: WP_047762346.1

Aromatic Acid Breakdown
1. Phenylacetic acid transport via outer membrane porin (PACt1)
   Phenylacetic acid [extracellular space] <=> Phenylacetic acid [periplasm]
   Genes: WP_082130525.1

Phenylalanine metabolism
1. Phenylacetyl-CoA oxygenase/reductase (PHACOAOR)
   H2 + O2 + Phenylacetyl-CoA => 1,2-Dihydroxy-1,2-dihydrophenylacetyl-CoA  (cytosol)

Homogentisate Pathway
1. L-Phenylalanine,tetrahydrobiopterin:oxygen oxidoreductase (4-hydroxylating) Phenylalanine, tyrosine and tryptophan biosynthesis EC:1.14.16.1 (PHETHPTOX)
   O2 + L-Phenylalanine + Tetrahydrobiopterin => H2O + L-Tyrosine + 6,7-Dihydrobiopterin  (cytosol)
   Genes: WP_047765606.1

Respiration
1. Polyphosphate kinase (PPK2r)
   ATP + Diphosphate => ADP + Inorganic triphosphate  (cytosol)
   Genes: WP_047764718.1

Vitamin B6 metabolism
1. Pyridoxine oxidase (PYDXNO), EC 1.4.3.5
   O2 + Pyridoxine => Hydrogen peroxide + Pyridoxal  (cytosol)
   Genes: WP_047763635.1 or WP_047764502.1

Raffinose Metabolism
1. Raffinose hydrolyzing enzyme (RAFH), EC 3.2.1.26
   H2O + Raffinose => D-Fructose + Melibiose  (cytosol)
   Genes: WP_047762167.1

Alanine, aspartate and glutamate metabolism
1. Serine-pyruvate aminotransferase (SPTc), EC 2.6.1.51
   Pyruvate + L-Serine <=> L-Alanine + Hydroxypyruvate  (cytosol)
   Genes: WP_047765016.1

Oxidoreduction of electron transfer metabolites
1. Succinyl-coA reductase (NADPH) (SSCOARy), EC 1.2.1.76
   H+ + NADPH + Succinyl-CoA <=> CoA + NADP+ + Succinic semialdehyde  (cytosol)
   Genes: WP_082130319.1

SUCC transport
1. Succinate transport via ABC system (SUCCabc)
   ATP [cytosol] + H2O [cytosol] + Succinate [extracellular space] => ADP [cytosol] + H+ [cytosol] + Phosphate [cytosol] + Succinate [cytosol]
   Genes: WP_047764542.1

SUC transport
1. Sucrose transport in via ABC transport (SUCRabc)
   ATP [cytosol] + H2O [cytosol] + Sucrose [extracellular space] => ADP [cytosol] + H+ [cytosol] + Phosphate [cytosol] + Sucrose [cytosol]

Cofactor and Prosthetic Group Metabolism
1. Hydrogen peroxide reductase (thioredoxin) (THIORDXi), EC 1.11.1.16
   Hydrogen peroxide + Reduced thioredoxin => 2 H2O + Oxidized thioredoxin  (cytosol)
   Genes: (WP_047762707.1 and WP_047765416.1) or (WP_047764037.1 and WP_047765416.1)

Thiamine metabolism
1. Thiaminase (TMN), EC 3.5.99.2
   H2O + Thiamin => 4-Amino-5-hydroxymethyl-2-methylpyrimidine + 4-Methyl-5-(2-hydroxyethyl)-thiazole + H+  (cytosol)
   Genes: WP_047765438.1

Tryptophan metabolism
1. Tryptophan transaminase (TRPTA), EC 2.6.1.27
   2-Oxoglutarate + L-Tryptophan <=> L-Glutamate + Indolepyruvate  (cytosol)
   Genes: WP_047762565.1 or WP_047763128.1 or WP_047763985.1 or WP_047764433.1 or WP_047765423.1 or WP_082130365.1

Aminosugar metabolism
1. UDP-N-acetyl-D-glucosamine 2-epimerase (Hydrolysis) (UAG2EMA), EC 5.1.3.7
   H2O + UDP-N-acetyl-D-glucosamine => N-Acetyl-D-mannosamine + H+ + UDP  (cytosol)
   Genes: WP_047766072.1